S-adenosylmethioninamine biosynthesis in Amphritea opalescens

Class: Amine and polyamine biosynthesis. Proteins placed by automatic annotation (unreviewed entries).

Sub-pathway: S-adenosylmethioninamine from S-adenosyl-L-methionine
Step 1 of 1: adenosylmethionine decarboxylase (EC 4.1.1.50). Genes: speD (EH243_01145, A0A430KW43)
  S-adenosyl-L-methionine + H(+) = S-adenosyl 3-(methylsulfanyl)propylamine + CO2 [RHEA:15981]
